Organism: Anthoceros agrestis
Source: MapMan bin assignment (PLAZA 5.0)

Component (1):
AagrBONN_evm.TU.Sc2ySwM_117.1675

Component ATG2 (1):
AagrBONN_evm.TU.Sc2ySwM_369.474

Component ATG18 (4):
AagrBONN_evm.TU.Sc2ySwM_344.2865, AagrBONN_evm.TU.Sc2ySwM_362.1169, AagrBONN_evm.TU.Sc2ySwM_362.1168, AagrBONN_evm.TU.Sc2ySwM_117.723

MapMan bin: Protein homeostasis > autophagy > phagophore expansion > membrane shuttling > ATG9-2-18 membrane-recruiting complex
Identifier: 19.3.3.5.1
Parent bin: Protein homeostasis > autophagy > phagophore expansion > membrane shuttling
Child terms with annotated genes: Protein homeostasis > autophagy > phagophore expansion > membrane shuttling > ATG9-2-18 membrane-recruiting complex > component ATG9 (1); Protein homeostasis > autophagy > phagophore expansion > membrane shuttling > ATG9-2-18 membrane-recruiting complex > component ATG2 (1); Protein homeostasis > autophagy > phagophore expansion > membrane shuttling > ATG9-2-18 membrane-recruiting complex > component ATG18 (4)
